A KEGG organism pathway
Organism: Streptomyces glaucescens (Prokaryotes > Bacteria > Actinomycetota > Streptomyces)
The steps and any description are KEGG's general ones. This genome's genes are matched to them by orthology.

Reaction sequence 1
1. D-Fructose 6-phosphate <=> D-Mannose 6-phosphate. D-Mannose 6-phosphate <=> D-Fructose 6-phosphate (R00772, EC 5.3.1.8). Catalysed by mannose-6-phosphate isomerase: SGLAU_31110, SGLAU_13750.
2. D-Mannose 6-phosphate <=> D-Mannose 1-phosphate (R01818, EC 5.4.2.8). Catalysed by phosphomannomutase: xanA (SGLAU_13765), SGLAU_21180; mannose-1-phosphate guanylyltransferase / phosphomannomutase: SGLAU_05535.
3. D-Mannose 1-phosphate => GDP-mannose. GTP + D-Mannose 1-phosphate <=> Diphosphate + GDP-mannose (R00885, EC 2.7.7.13). Catalysed by mannose-1-phosphate guanylyltransferase: SGLAU_13815; mannose-1-phosphate guanylyltransferase / phosphomannomutase: SGLAU_05535.

Further reactions
  D-Fructose => D-Fructose 6-phosphate. ATP + D-Fructose <=> ADP + D-Fructose 6-phosphate (R00760, EC 2.7.1.4). Catalysed by fructokinase: SGLAU_08785.
  D-Fructose 6-phosphate => D-Fructose 1,6-bisphosphate. ATP + D-Fructose 6-phosphate <=> ADP + D-Fructose 1,6-bisphosphate (R00756, EC 2.7.1.11). Catalysed by ATP-dependent phosphofructokinase / diphosphate-dependent phosphofructokinase: pfkA3 (SGLAU_04845), pfkA2 (SGLAU_23315).
  D-Fructose 1,6-bisphosphate => D-Fructose 6-phosphate. D-Fructose 1,6-bisphosphate + H2O <=> D-Fructose 6-phosphate + Orthophosphate (R00762, EC 3.1.3.11). Catalysed by fructose-1,6-bisphosphatase II: glpX (SGLAU_21730).
  D-Fructose 6-phosphate <=> D-Fructose 1,6-bisphosphate. Diphosphate + D-Fructose 6-phosphate <=> Orthophosphate + D-Fructose 1,6-bisphosphate (R00764, EC 2.7.1.90). Catalysed by ATP-dependent phosphofructokinase / diphosphate-dependent phosphofructokinase: pfkA3, pfkA2.
  D-Fructose 1,6-bisphosphate <=> D-Glyceraldehyde 3-phosphate. D-Fructose 1,6-bisphosphate <=> Glycerone phosphate + D-Glyceraldehyde 3-phosphate (R01068, EC 4.1.2.13). Catalysed by fructose-bisphosphate aldolase, class II: SGLAU_03795, fba (SGLAU_18175).
  D-Glyceraldehyde 3-phosphate <=> Glycerone phosphate (R01015, EC 5.3.1.1). Catalysed by triosephosphate isomerase (TIM): tpiA (SGLAU_08730).
  D-Fructose 1-phosphate <=> Glycerone phosphate + D-Glyceraldehyde (R02568, EC 4.1.2.13). Catalysed by fructose-bisphosphate aldolase, class II: SGLAU_03795, fba.
  D-Fructose 1-phosphate => D-Fructose 1,6-bisphosphate. ATP + D-Fructose 1-phosphate <=> ADP + D-Fructose 1,6-bisphosphate (R13203, EC 2.7.1.56). Catalysed by 1-phosphofructokinase: SGLAU_14600.
  D-Fructose => D-Fructose 1-phosphate. Protein N(pi)-phospho-L-histidine + D-Fructose <=> Protein histidine + D-Fructose 1-phosphate (R03232, EC 2.7.1.202). Catalysed by fructose PTS system EIIBC or EIIC component: SGLAU_14595.
  1,4-beta-D-Mannan => D-Mannose. 1,4-beta-D-Mannan + (n-1) H2O <=> n D-Mannose (R01332, EC 3.2.1.78). Catalysed by mannan endo-1,4-beta-mannosidase: SGLAU_25530, SGLAU_28405.
  L-Rhamnose <=> L-Rhamnulose (R02437, EC 5.3.1.14). Catalysed by L-rhamnose isomerase / sugar isomerase: SGLAU_29790.
  L-Rhamnulose => L-Rhamnulose 1-phosphate. ATP + L-Rhamnulose <=> ADP + L-Rhamnulose 1-phosphate (R03014, EC 2.7.1.5). Catalysed by rhamnulokinase: SGLAU_29780.
  alpha-D-Glucose <=> D-Fructose (R00878, EC 5.3.1.5). Catalysed by xylose isomerase: xylA (SGLAU_04370).
  D-Sorbitol => alpha-D-Glucose. D-Sorbitol + Oxygen <=> alpha-D-Glucose + Hydrogen peroxide (R11620, EC 1.1.3.41). Catalysed by alditol oxidase: xyoA (SGLAU_26465).
  L-Fuculose 1-phosphate => (S)-Lactaldehyde + Glycerone phosphate. L-Fuculose 1-phosphate <=> Glycerone phosphate + (S)-Lactaldehyde (R02262, EC 4.1.2.17). Catalysed by L-fuculose-phosphate aldolase: SGLAU_08210, SGLAU_00555.
  D-Allose 6-phosphate <=> D-Allulose 6-phosphate (R09030, EC 5.3.1.6). Catalysed by ribose 5-phosphate isomerase B: SGLAU_03010, rpiB (SGLAU_11990).
  L-Fucose => L-Fucono-1,5-lactone. L-Fucose + NAD+ <=> L-Fucono-1,5-lactone + NADH + H+ (R08926, EC 1.1.1.122). Catalysed by D-threo-aldose 1-dehydrogenase: SGLAU_29185.
  Mannitol <=> D-Fructose. Mannitol + NAD+ <=> D-Fructose + NADH + H+ (R00868, EC 1.1.1.67). Catalysed by mannitol 2-dehydrogenase: SGLAU_27630.
  D-Mannitol 1-phosphate <=> Mannitol. D-Mannitol 1-phosphate + H2O <=> Mannitol + Orthophosphate (R02167, EC 3.1.3.22). Catalysed by mannitol-1-/sugar-/sorbitol-6-phosphatase: SGLAU_10775, SGLAU_06390.

This pathway is Fructose and mannose metabolism - Streptomyces glaucescens.
KEGG pathway sgu00051
Class: Metabolism > Carbohydrate metabolism

Modules complete in this genome
  GDP-Man biosynthesis, Fru-6P => GDP-Man (M01000)
